# Vesicle trafficking > post-Golgi trafficking > target membrane fusion > membrane fusion complexes > Qb-type SNARE components > NPSN-group component

Organism: Ceratophyllum demersum
Source: MapMan bin assignment (PLAZA 5.0)

Genes assigned to this bin (6):
CDE02G0541 CDE02G3602 CDE08G1327 CDE09G0483 CDE09G0673 CDE11G0529

Identifier: 22.3.5.1.2.4
Parent bin: Vesicle trafficking > post-Golgi trafficking > target membrane fusion > membrane fusion complexes > Qb-type SNARE components
